Protein homeostasis > autophagy > nucleation complexes
Spirodela polyrhiza, MapMan bin assignment (PLAZA 5.0)

Identifier: 19.3.2
Parent bin: Protein homeostasis > autophagy
Child terms with annotated genes: Protein homeostasis > autophagy > nucleation complexes > phosphatidylinositol 3-kinase component VPS34/PI3K (1); Protein homeostasis > autophagy > nucleation complexes > regulatory component VPS30/ATG6 (1); Protein homeostasis > autophagy > nucleation complexes > auxiliary ATG6-stability component TRAF1 (2); Protein homeostasis > autophagy > nucleation complexes > regulatory kinase component VPS15 (1); Protein homeostasis > autophagy > nucleation complexes > complex-I component ATG14 (1); Protein homeostasis > autophagy > nucleation complexes > complex-II component VPS38/UVRAG (1)

Protein homeostasis > autophagy > nucleation complexes > phosphatidylinositol 3-kinase component VPS34/PI3K (1):
- Spipo19G0014700

Protein homeostasis > autophagy > nucleation complexes > regulatory component VPS30/ATG6 (1):
Spipo26G0016600

Protein homeostasis > autophagy > nucleation complexes > auxiliary ATG6-stability component TRAF1 (2):
- Spipo9G0008300
- Spipo24G0020300

Protein homeostasis > autophagy > nucleation complexes > regulatory kinase component VPS15 (1):
- Spipo23G0028100

Protein homeostasis > autophagy > nucleation complexes > complex-I component ATG14 (1):
- Spipo4G0018100

Protein homeostasis > autophagy > nucleation complexes > complex-II component VPS38/UVRAG (1):
Spipo22G0020300
